A pathway in Rattus norvegicus.

Interactions:
- Gckr -| Gck (PMID 22281838)
- Gckr -> Familial hypertriglyceridemia (PMID 26561703, 20657596)
- Gck -> Malonyl-CoA (PMID 22281838)
- Malonyl-CoA => Fatty acid (catalysed by Fas; PMID 21811631)
- Fatty acid => Acyl-CoA (catalysed by Acss1; PMID 21811631)
- Acyl-CoA => Triglyceride (catalysed by Dgat2; PMID 21811631)
- Triglyceride -> Pdia2:Mttp complex (dashed line; PMID 32557261)
- Pdia2:Mttp complex -> Triglyceride (dashed line; PMID 32557261)
- Triglyceride stimulates VLDL (PMID 22281838)
- VLDL => IDL (catalysed by Gpihbp1:Lpl complex (itself stimulated by Apoc2 (itself catalysed by Apoa5)); PMID 26247089, 29100061)
- VLDL => HDL (catalysed by CETP; PMID 26247089, 23055695, 24426196)
- IDL -> Lrp1 (dashed line; transport; PMID 31676439)
- IDL => LDL (catalysed by Lipc; PMID 26247089, 24426196)
- IDL => HDL (catalysed by CETP; PMID 26247089, 23055695, 24426196)
- Lrp1 -> (Cholesterol, Triglyceride, Phospholipid) (dashed line; transport; PMID 22461740)
- LDL -> Ldlr (dashed line; transport; PMID 31676439, 22461740)
- Ldlr -> (Cholesterol, Triglyceride, Phospholipid) (dashed line; transport; PMID 22461740)
- HDL => VLDL (catalysed by CETP; PMID 26247089, 23055695)
- HDL => IDL (catalysed by CETP; PMID 26247089, 23055695, 24426196)
- Lmf1 stimulates Lpl (catalysed by Sel1l; PMID 29100061)
- Lpl binds Gpihbp1 (dashed line; PMID 29100061)
- Gpihbp1 => Gpihbp1:Lpl complex (PMID 29100061)
- Familial hyperlipidemia -> Type IV
- Type IV -> Familial hypertriglyceridemia
- Apoa5 -> Familial hypertriglyceridemia (PMID 26561703, 20657596)
- Cholesterol => HDL (catalysed by Lcat; PMID 28766509)
- Lipoprotein => HDL (catalysed by Apoa2:Apoa4:Apoa1:Pltp complex; PMID 30249788, 30333156, 28766509, 32120838, 31462513)

Genes and proteins (21): Dgat2, Gck, Gckr, Fas, Sel1l, Apoa2, Lrp1, Apoa4, Lipc, Apoa1, Lcat, Ldlr, Pltp, Lpl, Lmf1, Gpihbp1, Apoc2, Apoa5, Acss1, Pdia2, Mttp

Metabolites: Malonyl-CoA, VLDL, Cholesterol, HDL, LDL, Lipoprotein, IDL, Fatty acid, Acyl-CoA, Triglyceride, Phospholipid

Pathway name: Familial hyperlipidemia type 4
Organism: Rattus norvegicus. WikiPathways WP5111.
This pathway was inferred from Homo sapiens pathway WP5111.gpml (WP5111_r141690) with a 88.0% conversion rate.
Classified as: disease pathway; hyperlipoproteinemia type IV; familial hyperlipidemia; hepatocyte

Familial hyperlipidemias are classified according to the Fredrickson classification. Type IV familial hyperlipidemia is also known as familial hypertriglyceridemia. Typ IV is mostly linked to in increased VLDL within the blood. This is from both an increased production as well as a decreased elimination of VLDL. 
The increased production is caused by mutations of GCKR. This gene inhibits glucokinase, which would lead to less triglycerides produced in the liver. These triglycerides would then increase the amount of VLDL in the blood. Mutations in GCKR would therefore lead to increased VLDL. 
A decreased elimination is caused by APOA5. APOA5 plays a role in the hydrolysis of VDLD by LPL. Mutations in this gene would therefore lead to a decrease of this hydrolysis.

Diagram labels: Liver; Legend; Gene/protein; Metabolite
Literature for components:
- CETP: PMID 24426196
References:
- Liu M et al. (2019) N-terminal mutation of apoA-I and interaction with ABCA1 reveal mechanisms of nascent HDL biogenesis. J Lipid Res. PMID 30249788
- Gaudet D et al. (2014) Targeting APOC3 in the familial chylomicronemia syndrome. N Engl J Med. PMID 25470695
- Todur SP et al. (2013) Association of CETP and LIPC Gene Polymorphisms with HDL and LDL Sub-fraction Levels in a Group of Indian Subjects: A Cross-Sectional Study. Indian J Clin Biochem. PMID 24426196
- Feingold KR (2000) Introduction to Lipids and Lipoproteins . PMID 26247089
- Chait A et al. (2000) Hypertriglyceridemia: Pathophysiology, Role of Genetics, Consequences, and Treatment . PMID 26561703
- Pillois X et al. (2012) Constitutive inhibition of plasma CETP by apolipoprotein C1 is blunted indyslipidemic patients with coronary artery disease. J Lipid Res. PMID 22474067
- Geller AS et al. (2018) Genetic and secondary causes of severe HDL deficiency and cardiovascular disease. J Lipid Res. PMID 30333156
- Burnett JR et al. (1993) Familial Lipoprotein Lipase Deficiency . PMID 20301485
- Wolska A et al. (2017) Apolipoprotein C-II: New findings related to genetics, biochemistry, and role in triglyceride metabolism. Atherosclerosis. PMID 29100061
- Tosheska Trajkovska K et al. (2017) High-density lipoprotein metabolism and reverse cholesterol transport: strategies for raising HDL cholesterol. Anatol J Cardiol. PMID 28766509
- Go GW et al. (2012) Low-density lipoprotein receptor (LDLR) family orchestrates cholesterol homeostasis. Yale J Biol Med. PMID 22461740
- Lucero D et al. (2020) Interleukin 10 promotes macrophage uptake of HDL and LDL by stimulating fluid-phase endocytosis. Biochim Biophys Acta Mol Cell Biol Lipids. PMID 31676439
- Johansen CT et al. (2010) Excess of rare variants in genes identified by genome-wide association study of hypertriglyceridemia. Nat Genet. PMID 20657596
- Goldberg AS et al. (2012) Cholesteryl ester transfer protein inhibitors for dyslipidemia: focus on dalcetrapib. Drug Des Devel Ther. PMID 23055695
- Jeong YS et al. (2011) Integrated expression profiling and genome-wide analysis of ChREBP targets reveals the dual role for ChREBP in glucose-regulated gene expression. PLoS One. PMID 21811631
- Boughanem H et al. (2020) Association between theAPOA2rs3813627 Single Nucleotide Polymorphism and HDL and APOA1 Levels Through BMI. Biomedicines. PMID 32120838
- Stefanutti C (2020) Lomitapide-a Microsomal Triglyceride Transfer Protein Inhibitor for Homozygous Familial Hypercholesterolemia. Curr Atheroscler Rep. PMID 32557261
- Huang A et al. (2018) Sexually Dimorphic Regulation of EET Synthesis and Metabolism: Roles of Estrogen. Front Pharmacol. PMID 30420806
- Valenti L et al. (2012) Unraveling the genetics of fatty liver in obese children: additive effect of P446L GCKR and I148M PNPLA3 polymorphisms. Hepatology. PMID 22281838
- Rhainds D et al. (2004) The role of scavenger receptor class B type I (SR-BI) in lipid trafficking. defining the rules for lipid traders. Int J Biochem Cell Biol. PMID 14592533
- Ayhan H et al. (2017) SCARB1Gene Polymorphisms and HDL Subfractions in Coronary Artery Disease. In Vivo. PMID 28882953
- Obinata H et al. (2019) Identification of ApoA4 as a sphingosine 1-phosphate chaperone in ApoM- and albumin-deficient mice. J Lipid Res. PMID 31462513